One subsystem of EMBL GEMs Oceanobacillus damuensis PT 20, a genome-scale metabolic model of Oceanobacillus damuensis PT 20: 15 reactions and 2 genes.
The model file names no subsystems; reactions are grouped by the subsystem or pathway that their identifiers have in BiGG, VMH, KEGG or MetaCyc, so a group may be only a fragment of its pathway.

1. 3-methylbutanoic acid transport via diffusion (extracellular to periplasm)
   3-Methylbutanoic acid [extracellular space] <=> 3-Methylbutanoic acid [periplasm]
   Genes: WP_067727063.1

2. Benzyl alcohol transport via diffusion (extraorganism to periplasm)
   Benzyl alcohol [periplasm] <=> Benzyl alcohol [extracellular space]
   Genes: WP_067727063.1

3. Catechol transport via diffusion  extracellular to periplasm
   Catechol [extracellular space] <=> Catechol [periplasm]

4. Fatty acid (dodecanoate) transport via facilitated irreversible diffusion (extracellular to periplasm)
   Dodecanoate (n-C12:0) [extracellular space] => Dodecanoate (n-C12:0) [periplasm]

5. Deoxyuridine transport via diffusion (extracellular to periplasm)
   Deoxyuridine [extracellular space] <=> Deoxyuridine [periplasm]

6. Guanine transport via diffusion (extracellular to periplasm)
   Guanine [extracellular space] <=> Guanine [periplasm]
   Genes: WP_067727063.1

7. Hexadecanoate transport via facilitated irreversible diffusion (extracellular to periplasm)
   Hexadecanoate (n-C16:0) [extracellular space] => Hexadecanoate (n-C16:0) [periplasm]

8. 4-hydroxyphenylacetate transport via diffusion (extracellular to periplasm)
   4-Hydroxyphenylacetate [extracellular space] <=> 4-Hydroxyphenylacetate [periplasm]
   Genes: WP_067725993.1

9. Octadecanoate transport via facilitated irreversible diffusion (extracellular to periplasm)
   Octadecanoate (n-C18:0) [extracellular space] => Octadecanoate (n-C18:0) [periplasm]

10. Octadecenoate (n-C18:1) transport via facilitated irreversible diffusion (extracellular to periplasm)
   Octadecenoate (n-C18:1) [extracellular space] => Octadecenoate (n-C18:1) [periplasm]

11. Protoheme transport irreversible out via diffusion (periplasm to extracellular)
   Protoheme [periplasm] => Protoheme [extracellular space]

12. P Xylt1
   P-methyltoluene [extracellular space] <=> P-methyltoluene [periplasm]

13. Toluene  outer membrane porin transport
   Toluene [extracellular space] <=> Toluene [periplasm]
   Genes: WP_067727063.1

14. Tetradecanoate transport via facilitated irreversible diffusion (extracellular to periplasm)
   Tetradecanoate (n-C14:0) [extracellular space] => Tetradecanoate (n-C14:0) [periplasm]

15. Tetradecenoate transport via facilitated irreversible diffusion (extracellular to periplasm)
   Tetradecenoate (n-C14:1) [extracellular space] => Tetradecenoate (n-C14:1) [periplasm]

Subsystem: Transport, Outer Membrane